Organism: Anaerobacillus isosaccharinicus. Proteins placed by automatic annotation (unreviewed entries).

Sub-pathway: 5-phospho-alpha-D-ribose 1-diphosphate from D-ribose 5-phosphate (route I)
Step 1 of 1: ribose-phosphate diphosphokinase (EC 2.7.6.1). Genes: prs (AWH56_007565, A0A7S7RCY9)
  D-ribose 5-phosphate + ATP = 5-phospho-alpha-D-ribose 1-diphosphate + AMP + H(+) [RHEA:15609]

Not placed at a step:
Member: phosphopentomutase (EC 5.4.2.7). Genes: deoB (AWH56_025485, A0A1S2M3W0)
  2-deoxy-alpha-D-ribose 1-phosphate = 2-deoxy-D-ribose 5-phosphate [RHEA:27658]
  alpha-D-ribose 1-phosphate = D-ribose 5-phosphate [RHEA:18793]

Pathway: 5-phospho-alpha-D-ribose 1-diphosphate biosynthesis (metabolic intermediate biosynthesis) in Anaerobacillus isosaccharinicus.
